CTP biosynthesis via de novo pathway in Micromonospora radicis

Class: Pyrimidine metabolism. Proteins placed by automatic annotation (unreviewed entries).

Sub-pathway: UDP from UMP (UMPK route)
Step 1 of 1: UMP kinase (EC 2.7.4.22). Genes: pyrH (D2L64_03700, A0A418MZC1)
  UMP + ATP = UDP + ADP [RHEA:24400]

Sub-pathway: CTP from UDP
Step 2 of 2: CTP synthase (glutamine hydrolyzing) (EC 6.3.4.2). Genes: pyrG (D2L64_24060, A0A418MP52)
  UTP + L-glutamine + ATP + H2O = CTP + L-glutamate + ADP + phosphate + 2 H(+) [RHEA:26426]
  UTP + NH4(+) + ATP = CTP + ADP + phosphate + 2 H(+) [RHEA:16597]
  L-glutamine + H2O = L-glutamate + NH4(+) [RHEA:15889]
